A KEGG organism pathway
Organism: Necator americanus (New World hookworm) (Eukaryotes > Animals > other Ecdysozoa > Nematodes)
The steps and any description are KEGG's general ones. This genome's genes are matched to them by orthology.

Reactions:
* Cycloartenol => 24-Methylidenecycloartanol. Cycloartenol + S-Adenosyl-L-methionine <=> 24-Methylidenecycloartanol + S-Adenosyl-L-homocysteine (R07481, EC 2.1.1.41). Catalysed by sterol 24-C-methyltransferase: NECAME_03546.
* 5-Dehydroavenasterol <=> Isofucosterol (R07487, EC 1.3.1.21). Catalysed by 7-dehydrocholesterol reductase: NECAME_04754.
* Isofucosterol => beta-Sitosterol. Isofucosterol + NADPH + H+ <=> beta-Sitosterol + NADP+ (R07488, EC 1.3.1.-). Catalysed by Delta24-sterol reductase: NECAME_12948.
* 5-Dehydroepisterol <=> 24-Methylenecholesterol (R07492, EC 1.3.1.21). Catalysed by 7-dehydrocholesterol reductase: NECAME_04754.
* 24-Methylenecholesterol => Campesterol. 24-Methylenecholesterol + NADPH + H+ <=> Campesterol + NADP+ (R07493, EC 1.3.1.-). Catalysed by Delta24-sterol reductase: NECAME_12948.
* Zymosterol => Fecosterol. S-Adenosyl-L-methionine + Zymosterol <=> S-Adenosyl-L-homocysteine + Fecosterol (R04427, EC 2.1.1.41). Catalysed by sterol 24-C-methyltransferase: NECAME_03546.
* Zymosterol <=> 5alpha-Cholest-8-en-3beta-ol. Zymosterol + NADPH + H+ <=> 5alpha-Cholest-8-en-3beta-ol + NADP+ (R07498, EC 1.3.1.72). Catalysed by Delta24-sterol reductase: NECAME_12948.
* 7-Dehydrocholesterol => Cholesterol. Cholesterol + NAD+ <=> 7-Dehydrocholesterol + NADH + H+ (R01451, EC 1.3.1.21). Catalysed by 7-dehydrocholesterol reductase: NECAME_04754.
* 7-Dehydrocholesterol => Cholesterol. Cholesterol + NADP+ <=> 7-Dehydrocholesterol + NADPH + H+ (R01456, EC 1.3.1.21). Catalysed by 7-dehydrocholesterol reductase: NECAME_04754.
* 24-Methylenecholesterol => 24-epi-Campesterol. 24-Methylenecholesterol + NADPH + H+ <=> 24-epi-Campesterol + NADP+ (R11096, EC 1.3.1.-). Catalysed by Delta24-sterol reductase: NECAME_12948.
* Lanosterol <=> 24,25-Dihydrolanosterol. Lanosterol + NADPH + H+ <=> 24,25-Dihydrolanosterol + NADP+ (R03689, EC 1.3.1.72). Catalysed by Delta24-sterol reductase: NECAME_12948.
* 14-Demethyllanosterol <=> 4,4-Dimethyl-5alpha-cholesta-8-en-3beta-ol. 14-Demethyllanosterol + NADPH + H+ <=> 4,4-Dimethyl-5alpha-cholesta-8-en-3beta-ol + NADP+ (R07499, EC 1.3.1.72). Catalysed by Delta24-sterol reductase: NECAME_12948.
* 7-Dehydrodesmosterol <=> 7-Dehydrocholesterol. 7-Dehydrodesmosterol + NADPH + H+ <=> 7-Dehydrocholesterol + NADP+ (R07507, EC 1.3.1.72). Catalysed by Delta24-sterol reductase: NECAME_12948.
* Lathosterol <=> 5alpha-Cholesta-7,24-dien-3beta-ol. Lathosterol + NADP+ <=> 5alpha-Cholesta-7,24-dien-3beta-ol + NADPH + H+ (R05703, EC 1.3.1.72). Catalysed by Delta24-sterol reductase: NECAME_12948.
* Cholesterol <=> Desmosterol. Cholesterol + NADP+ <=> Desmosterol + H+ + NADPH (R01457, EC 1.3.1.72). Catalysed by Delta24-sterol reductase: NECAME_12948.
* Cholesterol <=> Cholesterol ester. Acyl-CoA + Cholesterol <=> CoA + Cholesterol ester (R01461, EC 2.3.1.26). Catalysed by sterol O-acyltransferase: NECAME_05183.
* Cholesterol ester => Cholesterol. Cholesterol ester + H2O <=> Cholesterol + Fatty acid (R01462, EC 3.1.1.13). Catalysed by lysosomal acid lipase/cholesteryl ester hydrolase: NECAME_10549, NECAME_12429.

The pathway described above: Steroid biosynthesis - Necator americanus (New World hookworm)
KEGG pathway nai00100
Class: Metabolism > Lipid metabolism
